Thymidylate biosynthesis in Lysinibacillus sphaericus DSM 28

Genome GCF_002982115.1 (Bacilli); 4 of 7 orthologous groups present.

- Dcd, dCTP deaminase (COG0717; EC 3.5.4.13): LS41612_RS11495 (WP_024364162.1, 177 aa), LS41612_RS23150 (WP_024364157.1, 830 aa)
- Dut2, Dimeric dUTPase (COG4508; EC 3.6.1.23): LS41612_RS06565 (WP_024363829.1, 161 aa)
- ThyA, Thymidylate synthase (COG0207; EC 2.1.1.45): LS41612_RS11145 (WP_172583023.1, 337 aa)
- Tmk, Thymidylate kinase (COG0125; EC 2.7.4.9): LS41612_RS22950 (WP_024362571.1, 209 aa)
Not found in this genome: NrdD (COG1328), Dut (COG0756), ThyX (COG1351)
